# Mrc2
Organism: Mus musculus (translated from human by orthology)
Identifier: Q64449
Protein name: C-type mannose receptor 2

Regulation collected from pathway and interaction resources:
Cer1 (Cerberus) acts on Mrc2 [CellTalkDB; PMID 32103204]
Lgals9 acts on Mrc2 [CellTalkDB; PMID 32103204]
Signalling regulators without a cited paper, each acts on Mrc2: Plau [CellTalkDB, EMBRACE, Fantom5, STRING, iTALK]